A KEGG organism pathway
Organism: Burkholderiales bacterium YL45 (Prokaryotes > Bacteria > Betaproteobacteria > unclassified Burkholderiales)
Projected from a reference pathway through KEGG orthologs, so not all of it need apply to this organism.

## Reactions
* Propanoate <=> Propanoyl-CoA. ATP + Propanoate + CoA <=> ADP + Orthophosphate + Propanoyl-CoA (R00920, EC 6.2.1.13). Catalysed by acetate---CoA ligase (ADP-forming): A4V04_03720.
* Propanoyl-CoA => 2-Oxobutanoate. 2 Oxidized ferredoxin + 2-Oxobutanoate + CoA <=> 2 Reduced ferredoxin + Propanoyl-CoA + CO2 + 2 H+ (R01199, EC 1.2.7.1). Catalysed by pyruvate ferredoxin oxidoreductase alpha subunit: porA (A4V04_03710); pyruvate ferredoxin oxidoreductase beta subunit: A4V04_03705; pyruvate ferredoxin oxidoreductase gamma subunit: A4V04_03715.
* Enzyme N6-(dihydrolipoyl)lysine => Enzyme N6-(lipoyl)lysine. Enzyme N6-(dihydrolipoyl)lysine + NAD+ <=> Enzyme N6-(lipoyl)lysine + NADH + H+ (R07618, EC 1.8.1.4). Catalysed by dihydrolipoyl dehydrogenase: A4V04_02980.
* Acetyl-CoA => Malonyl-CoA. ATP + Acetyl-CoA + HCO3- <=> ADP + Orthophosphate + Malonyl-CoA (R00742, EC 6.4.1.2). Catalysed by acetyl-CoA carboxylase, biotin carboxylase subunit: A4V04_07700; acetyl-CoA carboxylase carboxyl transferase subunit alpha: A4V04_06650; acetyl-CoA carboxylase carboxyl transferase subunit beta: A4V04_03490; acetyl-CoA carboxylase biotin carboxyl carrier protein: A4V04_07695.
* Succinate <=> Succinyl-CoA. ATP + Succinate + CoA <=> ADP + Orthophosphate + Succinyl-CoA (R00405, EC 6.2.1.5). Catalysed by succinyl-CoA synthetase alpha subunit: A4V04_12335; succinyl-CoA synthetase beta subunit: A4V04_12340.
* 2-Hydroxybutanoic acid <=> 2-Oxobutanoate. 2-Hydroxybutanoic acid + NAD+ <=> 2-Oxobutanoate + NADH + H+ (R01000, EC 1.1.1.27). Catalysed by L-lactate dehydrogenase: A4V04_10930.

This pathway is Propanoate metabolism - Burkholderiales bacterium YL45.
KEGG pathway bbay00640
Class: Metabolism > Carbohydrate metabolism
